Selenocysteinyl-tRNA(Sec) biosynthesis in Lactobacillus apis

Class: Aminoacyl-tRNA biosynthesis. Proteins placed by automatic annotation (unreviewed entries).

Sub-pathway: L-seryl-tRNA(Sec) from L-serine and tRNA(Sec)
Step 1 of 1: serine--tRNA ligase (EC 6.1.1.11). Genes: serS (JF72_02330, A0A0F4LVB8)
  tRNA(Ser) + L-serine + ATP = L-seryl-tRNA(Ser) + AMP + diphosphate + H(+) [RHEA:12292]
  tRNA(Sec) + L-serine + ATP = L-seryl-tRNA(Sec) + AMP + diphosphate + H(+) [RHEA:42580]
